# Cationic antimicrobial peptide (CAMP) resistance - Microbacterium oxydans
KEGG pathway moy01503
Organism: Microbacterium oxydans (Prokaryotes > Bacteria > Actinomycetota > Microbacterium)
Genes are placed on KEGG's reference pathway by orthology. The organism may not use every step.
Class: Human Diseases > Drug resistance: antimicrobial

Cationic antimicrobial peptides (CAMPs) play an important role in host defense against microbial infection and are key components of the innate immune response. These are found among all classes of life ranging from prokaryotes to humans. In addition to the natural peptides, thousands of synthetic variants have been produced. CAMPs weaken the integrity of the bacterial inner and outer membranes and subsequently kill bacterial cells. On the other hand, bacteria have developed a number of mechanisms against CAMPs. These resistance mechanisms include decreased affinity to CAMPs by substitution of anionic cell surface constituents with cationic molecules; biosynthesis and crosslinking of cell envelope components; external trapping mechanisms that bind or neutralize the CAMPs by direct secretion of proteins, or the release of CAMPs binding molecules from the host cell surface; membrane efflux pumps; and production of peptidases.

Genes
cypB (CVS54_00022): Peptidyl-prolyl cis-trans isomerase [K03767; EC 5.2.1.8]
mprF (CVS54_03054): Phosphatidylglycerol lysyltransferase [K14205; EC 2.3.2.3]
